Dimethylallyl diphosphate biosynthesis in Pseudodesulfovibrio aespoeensis Aspo-2

Class: Isoprenoid biosynthesis. Proteins placed by automatic annotation (unreviewed entries).

Sub-pathway: dimethylallyl diphosphate from (2E)-4-hydroxy-3-methylbutenyl diphosphate
Step 1 of 1: 4-hydroxy-3-methylbut-2-enyl diphosphate reductase (EC 1.17.7.4). Genes: ispH (Daes_0920, E6VS04)
  dimethylallyl diphosphate + 2 oxidized [2Fe-2S]-[ferredoxin] + H2O = (2E)-4-hydroxy-3-methylbut-2-enyl diphosphate + 2 reduced [2Fe-2S]-[ferredoxin] + 2 H(+) [RHEA:24825]
  isopentenyl diphosphate + 2 oxidized [2Fe-2S]-[ferredoxin] + H2O = (2E)-4-hydroxy-3-methylbut-2-enyl diphosphate + 2 reduced [2Fe-2S]-[ferredoxin] + 2 H(+) [RHEA:24488]
